L-tryptophan biosynthesis in Streptomyces palmae

Class: Amino-acid biosynthesis. Proteins placed by automatic annotation (unreviewed entries).

Sub-pathway: L-tryptophan from chorismate
Step 1 of 5: anthranilate synthase (EC 4.1.3.27). Genes: trpE (E4099_07890, A0A4Z0HFY3)
  chorismate + L-glutamine = anthranilate + pyruvate + L-glutamate + H(+) [RHEA:21732]
Step 3 of 5: phosphoribosylanthranilate isomerase (EC 5.3.1.24); 1-(5-phosphoribosyl)-5-[(5-phosphoribosylamino)methylideneamino]imidazole-4-carboxamide isomerase (EC 5.3.1.16). Genes: priA (E4099_07920, A0A4Z0HA04)
  N-(5-phospho-beta-D-ribosyl)anthranilate = 1-(2-carboxyphenylamino)-1-deoxy-D-ribulose 5-phosphate [RHEA:21540]
  1-(5-phospho-beta-D-ribosyl)-5-[(5-phospho-beta-D-ribosylamino)methylideneamino]imidazole-4-carboxamide = 5-[(5-phospho-1-deoxy-D-ribulos-1-ylimino)methylamino]-1-(5-phospho-beta-D-ribosyl)imidazole-4-carboxamide [RHEA:15469]
Step 4 of 5: indole-3-glycerol-phosphate synthase (EC 4.1.1.48). Genes: trpC (E4099_07870, A0A4Z0H9Y8)
  1-(2-carboxyphenylamino)-1-deoxy-D-ribulose 5-phosphate + H(+) = (1S,2R)-1-C-(indol-3-yl)glycerol 3-phosphate + CO2 + H2O [RHEA:23476]
Step 5 of 5: tryptophan synthase (EC 4.2.1.20). Genes: trpA (E4099_07860, A0A4Z0HBS0), E4099_04285 (A0A4Z0HDT9), trpB (E4099_07865, A0A4Z0HEV8)
  (1S,2R)-1-C-(indol-3-yl)glycerol 3-phosphate + L-serine = D-glyceraldehyde 3-phosphate + L-tryptophan + H2O [RHEA:10532]
